L-proline biosynthesis in Ligilactobacillus hayakitensis DSM 18933 = JCM 14209

Class: Amino-acid biosynthesis. Proteins placed by automatic annotation (unreviewed entries).

Sub-pathway: L-proline from L-glutamate 5-semialdehyde
Step 1 of 1: pyrroline-5-carboxylate reductase (EC 1.5.1.2). Genes: proC (FC40_GL000959, A0A0R1WK79)
  L-proline + NADP(+) = (S)-1-pyrroline-5-carboxylate + NADPH + 2 H(+) [RHEA:14109]
  L-proline + NAD(+) = (S)-1-pyrroline-5-carboxylate + NADH + 2 H(+) [RHEA:14105]
